Organism: Picea abies

Inferred computationally, by protein orthology, from the curated rice pathway; names of forms and residue numbers follow that pathway's proteins.

Steps (the source gives no order; links and order are inferred where one step's product is used by another):

Step 1. Expression of bZIP23 (ABA-dependent)
Outputs: Homologues of OsAREB8
Location: nucleoplasm
Activators (+): ABA
Where:
  Homologues of OsAREB8 = any of MA_18107g0010, MA_19634g0010, MA_61649g0010
  ABA = (+)-abscisate
Next: step 2

Step 2. Expression of TOC1 (ABA-dependent)
Outputs: MA_71728g0010
Location: nucleoplasm
Activators (+): Homologues of OsAREB8
Next: step 4

Step 3. Expression of Ehd2 (ABA-dependent)
Outputs: Homologues of Ehd2
Location: nucleoplasm
Where:
  Homologues of Ehd2 = any of MA_9866844g0010, MA_10426334g0010
Next: step 4

Step 4. Expression of florigens (ABA-dependent)
Outputs: MA_400747g0010
Location: nucleoplasm
Activators (+): Homologues of Ehd2 | MA_71728g0010

Step 5. Expression of PhyB (ABA-dependent)
Outputs: MA_10435530g0010
Location: nucleoplasm
Negative regulators: ABA
Next: step 6

Step 6. Expression of Ehd1 (ABA-dependent)
Outputs: Homologues of Ehd1
Location: nucleoplasm
Negative regulators: MA_10435530g0010
Where:
  Homologues of Ehd1 = any of MA_103946g0010, MA_9051g0010, MA_8982282g0010, MA_103288g0010, MA_601142g0010

Members (13): MA_103288g0010, MA_103946g0010, MA_10426334g0010, MA_10435530g0010, MA_18107g0010, MA_19634g0010, MA_400747g0010, MA_601142g0010, MA_61649g0010, MA_71728g0010, MA_8982282g0010, MA_9051g0010, MA_9866844g0010

Name of the pathway: Drought escape (DE) via ABA-dependent pathway
Plant Reactome R-PAB-9928995

Part of: Mild drought